Lipid metabolism > glycerolipid biosynthesis > phosphatidylglycerol > phosphatidylglycerophosphate phosphatase (PTPMT)
Brachypodium distachyon, MapMan bin assignment (PLAZA 5.0)

Identifier: 5.2.7.4
Parent bin: Lipid metabolism > glycerolipid biosynthesis > phosphatidylglycerol

Genes assigned to this bin (3):
- LOC100821503 (putative dual specificity protein phosphatase DSP8)
- LOC100822733 (putative dual specificity protein phosphatase DSP8)
- LOC100831141 (putative dual specificity protein phosphatase DSP8)
